A KEGG organism pathway
Organism: Faecalibacterium wellingii (Prokaryotes > Bacteria > Clostridia > Faecalibacterium)
The steps and any description are KEGG's general ones. This genome's genes are matched to them by orthology.
Only part of this genome's gene assignments is listed here.

[Reactions]
D-Fructose => D-Fructose 6-phosphate. ATP + D-Fructose <=> ADP + D-Fructose 6-phosphate (R00760, EC 2.7.1.4). Catalysed by fructokinase: MTP37_03600.
D-Fructose 6-phosphate => D-Fructose 1,6-bisphosphate. ATP + D-Fructose 6-phosphate <=> ADP + D-Fructose 1,6-bisphosphate (R00756, EC 2.7.1.11). Catalysed by 6-phosphofructokinase 1: pfkA (MTP37_06735).
D-Fructose 1,6-bisphosphate <=> D-Glyceraldehyde 3-phosphate. D-Fructose 1,6-bisphosphate <=> Glycerone phosphate + D-Glyceraldehyde 3-phosphate (R01068, EC 4.1.2.13). Catalysed by fructose-bisphosphate aldolase, class II: fba (MTP37_11105).
D-Glyceraldehyde 3-phosphate <=> Glycerone phosphate (R01015, EC 5.3.1.1). Catalysed by triosephosphate isomerase (TIM): tpiA (MTP37_05110).
D-Fructose 1-phosphate <=> Glycerone phosphate + D-Glyceraldehyde (R02568, EC 4.1.2.13). Catalysed by fructose-bisphosphate aldolase, class II: fba.
D-Fructose 1-phosphate => D-Fructose 1,6-bisphosphate. ATP + D-Fructose 1-phosphate <=> ADP + D-Fructose 1,6-bisphosphate (R13203, EC 2.7.1.56). Catalysed by 1-phosphofructokinase: pfkB (MTP37_10495).
D-Allose 6-phosphate <=> D-Allulose 6-phosphate (R09030, EC 5.3.1.6). Catalysed by ribose 5-phosphate isomerase B: rpiB (MTP37_02555).

Name of this pathway: Fructose and mannose metabolism - Faecalibacterium wellingii
KEGG pathway fah00051
Class: Metabolism > Carbohydrate metabolism
